# Quorum sensing - Oxynema acuminatum
KEGG pathway oac02024
Organism: Oxynema acuminatum (Prokaryotes > Bacteria > Cyanobacteriota > Oxynema)
Projected from a reference pathway through KEGG orthologs, so not all of it need apply to this organism.
Class: Cellular Processes > Cellular community - prokaryotes

Quorum sensing (QS) is a regulatory system that allows bacteria to share information about cell density and adjust gene expression accordingly. All QS bacteria produce and release chemical signal molecules called autoinducers (AIs) that increase in concentration as a function of cell density. The most commonly studied AIs belong to one of the following three categories: acylated homoserine lactones, also referred to as AI-1, used by Gram-negative bacteria; peptide signals, used by Gram-positive bacteria; and AI-2, used by both Gram-negative and Gram-positive bacteria. QS can be divided into at least 4 steps: production of AIs by the bacterial cell; release of AIs, either actively or passively, into the surrounding environment; recognition of AIs by specific receptors; and leading to changes in gene regulation once they exceed a threshold concentration. The processes controlled by QS include virulence, competence, conjugation, antibiotic production, motility, sporulation, and biofilm formation.

[Genes]
  Oscil6304_1279: hypothetical protein [K03666]
  Oscil6304_5501: anthranilate synthase component I [K01657; EC 4.1.3.27]
  Oscil6304_2293: aminodeoxychorismate synthase, glutamine amidotransferase subunit [K01658; EC 4.1.3.27]
  Oscil6304_5498: phenazine biosynthesis protein PhzF family [K06998; EC 5.3.3.17]
  Oscil6304_3230: putative pyridoxal-dependent aspartate 1-decarboxylase [K01580; EC 4.1.1.15]
  Oscil6304_1494: spermidine/putrescine-binding periplasmic protein [K02055]
  Oscil6304_4320: regulatory P domain of subtilisin-like proprotein convertases [K20276]
  Oscil6304_0038: AMP-forming long-chain acyl-CoA synthetase [K01897; EC 6.2.1.3]
  Oscil6304_0333: cyclic nucleotide-binding protein [K10914]
  Oscil6304_1489: cAMP-binding protein [K10914]
  Oscil6304_3028: cAMP-binding protein [K10914]
  Oscil6304_2275: endoglucanase [K01218; EC 3.2.1.78]
  Oscil6304_3565: diaminohydroxyphosphoribosylaminopyrimidine deaminase [K11752; EC 3.5.4.26, 1.1.1.193]
  Oscil6304_0505: ABC-type dipeptide transport system, periplasmic component [K02035]
  Oscil6304_0713: ABC-type dipeptide transport system, periplasmic component [K02035]
  Oscil6304_4911: ABC-type dipeptide transport system, periplasmic component [K02035]
  Oscil6304_0506: ABC-type dipeptide/oligopeptide/nickel transport system, permease component [K02033]
  Oscil6304_0711: ABC-type dipeptide/oligopeptide/nickel transport system, permease component [K02033]
  Oscil6304_5289: ABC-type dipeptide/oligopeptide/nickel transport system, permease component [K02033]
  Oscil6304_0710: ABC-type dipeptide/oligopeptide/nickel transport system, permease component [K02034]
  Oscil6304_3833: ABC-type dipeptide/oligopeptide/nickel transport system, permease component [K02034]
  Oscil6304_5801: ABC-type dipeptide/oligopeptide/nickel transport system, permease component [K02034]
  Oscil6304_1983: ATPase component of various ABC-type transport systems with duplicated ATPase domain [K02031, K02032]
  Oscil6304_2918: ATPase component of various ABC-type transport systems with duplicated ATPase domain [K02031, K02032]
  Oscil6304_1926: membrane protein insertase, YidC/Oxa1 family, C-terminal domain protein [K03217]
  Oscil6304_4361: subtilisin-like serine protease [K14645; EC 3.4.21.-]
  Oscil6304_5780: preprotein translocase, SecE subunit [K03073]
  Oscil6304_3003: protein translocase, SecG subunit [K03075]
  Oscil6304_2741: protein translocase subunit secY/sec61 alpha [K03076]
  Oscil6304_4411: protein translocase subunit secA [K03070; EC 7.4.2.8]
  Oscil6304_4751: signal recognition particle-docking protein FtsY [K03110]
  Oscil6304_1645: signal recognition particle subunit FFH/SRP54 (srp54) [K03106; EC 3.6.5.4]

[Compounds on the reference map, across all species]
Oxygen; Orthophosphate; Sulfate; Succinate semialdehyde; 4-Aminobutanoate; L-Noradrenaline; L-Adrenaline; L-Fucose; N-Butyryl-L-homoserine lactone; N-(3-Oxooctanoyl)homoserine lactone; N-Heptanoylhomoserine lactone; N-(3-Hydroxy-7-cis-tetradecenoyl)homoserine lactone; 2-Heptyl-3-hydroxy-quinolone; AI-2; 3',5'-Cyclic diGMP; CAI-1; N-Acyl-L-homoserine lactone; cis-11-Methyl-2-dodecenoic acid; 2-Heptyl-4(1H)-quinolone; N-(4-Coumaroyl)-L-homoserine lactone; (4S)-4-Hydroxy-5-phosphooxypentane-2,3-dione; N-(3-Hydroxybutanoyl)-L-homoserine lactone; N-Hexanoyl-L-homoserine lactone; N-(3-Oxohexanoyl)-L-homoserine lactone; N-Octanoyl-L-homoserine lactone; N-3-Hydroxyoctanoyl-L-homoserine lactone; N-3-Oxo-dodecanoyl-L-homoserine lactone; cis-2-Dodecenoic acid; AIP-1; CSP; CSP; Blp; SHP2; SHP3; cCF10; iCF10; cAD1; iAD1; ComX pheromone; PhrA pentapeptide; PhrC pentapeptide; PhrE pentapeptide; PhrF pentapeptide; PhrG pentapeptide; PhrH pentapeptide; PhrK pentapeptide; NprX peptide; PapR peptide; AIP-2; AIP-3; AIP-4; AgrD peptide; AgrD1 peptide; GBAP; R-THMF

[Related pathways]
  Phenazine biosynthesis
